# Lipid metabolism > lipid droplet-associated activities

Organism: Brassica rapa
Source: MapMan bin assignment (PLAZA 5.0)

Lipid metabolism > lipid droplet-associated activities > lipid droplet biogenesis factor (SEIPIN) (5):
BraA08t34442Z, BraA02t05325Z, BraA09t39188Z, BraA03t10106Z, BraA04t18136Z

Lipid metabolism > lipid droplet-associated activities > lipid droplet structural protein (OLEOSIN/OLO) (28):
BraA08t34994Z, BraA10t44972Z, BraA04t17591Z, BraA03t09689Z, BraA03t09686Z, BraA10t44974Z, BraSC35t46007Z, BraA08t32453Z, BraA09t35986Z, BraA10t44971Z, BraA02t04924Z, BraA01t03666Z, BraA04t17003Z, BraA02t04922Z, BraA02t08560Z, BraA03t13229Z, BraA07t29727Z, BraA03t09687Z, BraA08t34077Z, BraA02t04923Z, BraA03t14647Z, BraA05t21947Z, BraA10t44973Z, BraA01t01594Z, BraA10t44975Z,
BraA02t04921Z, BraA03t13849Z, BraA03t12417Z

Lipid metabolism > lipid droplet-associated activities > peroxygenase (CALEOSIN/CLO/PXG) (9):
BraA02t08806Z, BraA01t01754Z, BraA07t31272Z, BraA02t06732Z, BraA03t11130Z, BraA10t43345Z, BraA05t20159Z, BraA04t18071Z, BraA07t29149Z

Lipid metabolism > lipid droplet-associated activities > dehydrogenase (STEROLEOSIN/SLO/HSD) (8):
BraA01t02511Z, BraA02t06321Z, BraA02t06323Z, BraA03t11995Z, BraA03t12080Z, BraA03t14041Z, BraA06t25659Z, BraSC35t45976Z

Lipid metabolism > lipid droplet-associated activities > associated factor (LDAP) (4):
BraA05t19014Z, BraA05t19072Z, BraA07t30882Z, BraSC132t45501Z

Lipid metabolism > lipid droplet-associated activities > associated factor (LDIP) (3):
- BraA10t44327Z
- BraA03t10111Z
- BraA02t05331Z

Lipid metabolism > lipid droplet-associated activities > associated factor (OBAP) (6):
BraA01t01041Z, BraA03t14250Z, BraA04t17983Z, BraA06t27518Z, BraA09t39192Z, BraA10t42692Z

Identifier: 5.9
Parent bin: Lipid metabolism
Child terms with annotated genes: Lipid metabolism > lipid droplet-associated activities > lipid droplet biogenesis factor (SEIPIN) (5); Lipid metabolism > lipid droplet-associated activities > lipid droplet structural protein (OLEOSIN/OLO) (28); Lipid metabolism > lipid droplet-associated activities > peroxygenase (CALEOSIN/CLO/PXG) (9); Lipid metabolism > lipid droplet-associated activities > dehydrogenase (STEROLEOSIN/SLO/HSD) (8); Lipid metabolism > lipid droplet-associated activities > associated factor (LDAP) (4); Lipid metabolism > lipid droplet-associated activities > associated factor (LDIP) (3); Lipid metabolism > lipid droplet-associated activities > associated factor (OBAP) (6)
